Fatty acid beta-oxidation in Litorivicinus lipolyticus

Class: Lipid metabolism. Proteins placed by automatic annotation (unreviewed entries).

Member: long-chain-acyl-CoA dehydrogenase (EC 1.3.8.8); medium-chain acyl-CoA dehydrogenase (EC 1.3.8.7). Genes: GH975_06640 (A0A5Q2Q845)
  a long-chain 2,3-saturated fatty acyl-CoA + oxidized [electron-transfer flavoprotein] + H(+) = a long-chain (2E)-enoyl-CoA + reduced [electron-transfer flavoprotein] [RHEA:17721]
  a medium-chain 2,3-saturated fatty acyl-CoA + oxidized [electron-transfer flavoprotein] + H(+) = a medium-chain (2E)-enoyl-CoA + reduced [electron-transfer flavoprotein] [RHEA:14477]
Member: 3-hydroxyacyl-CoA dehydrogenase (EC 1.1.1.35). Genes: GH975_06645 (A0A5Q2Q777), fadB (GH975_07290, A0A5Q2QAU7)
  a (3S)-3-hydroxyacyl-CoA + NAD(+) = a 3-oxoacyl-CoA + NADH + H(+) [RHEA:22432]
